Pyrimidine synthesis in Klebsiella pneumoniae ERR2221121
Subsystem of AGORA2 Klebsiella pneumoniae ERR2221121, a genome-scale metabolic model of Klebsiella pneumoniae ERR2221121, version 2.01. It holds 23 reactions and 20 genes.
Reactions are grouped by the subsystem they have in other AGORA2 strains.

reaction | equation | compartment | EC | gene rule | PMID
CBPS: Carbamoyl-Phosphate Synthase (Glutamine-Hydrolysing) | 2 ATP + L-glutamine + H2O + Bicarbonate -> 2 ADP + Carbamoyl phosphate + L-glutamate + 2 H+ + phosphate | cytoplasm | 6.3.5.5 | ERR2221121.contigs.RAST.CDS.2278 and ERR2221121.contigs.RAST.CDS.2277 | -
ASPCT: aspartate carbamoyltransferase | L-aspartate + Carbamoyl phosphate -> N-Carbamoyl-L-aspartate + H+ + phosphate | cytoplasm | 2.1.3.2 | ERR2221121.contigs.RAST.CDS.1395 or ERR2221121.contigs.RAST.CDS.1396 | -
DHORTS: Dihydroorotase | (S)-dihydroorotate + H2O <-> N-Carbamoyl-L-aspartate + H+ | cytoplasm | 3.5.2.3 | ERR2221121.contigs.RAST.CDS.2126 | -
CTPS2: CTP Synthase (Glutamine) | ATP + L-glutamine + H2O + UTP -> ADP + CTP + L-glutamate + 2 H+ + phosphate | cytoplasm | 6.3.4.2 | ERR2221121.contigs.RAST.CDS.3541 or ERR2221121.contigs.RAST.CDS.981 | -
DHORD2: dihydoorotic acid dehydrogenase (quinone8) | (S)-dihydroorotate + Ubiquinone-8 -> Orotate + Ubiquinol-8 | cytoplasm | 1.3.5.2 | ERR2221121.contigs.RAST.CDS.885 | -
OROTPT: Orotidine-5-phosphate pyrophosphate phosphoribosyltransferase | Orotate + 5-Phospho-alpha-D-ribose 1-diphosphate -> Orotidine 5-phosphate + Diphosphate | cytoplasm | 2.4.2.10 | ERR2221121.contigs.RAST.CDS.4390 | -
OMPDC: Orotidine-5-Phosphate Decarboxylase | H+ + Orotidine 5-phosphate -> CO2 + UMP | cytoplasm | 4.1.1.23 | ERR2221121.contigs.RAST.CDS.4090 | -
DHORD5: dihydroorotic acid (menaquinone-8) | (S)-dihydroorotate + Menaquinone 8 -> Menaquinol 8 + Orotate | cytoplasm | 1.3.5.2 | ERR2221121.contigs.RAST.CDS.885 | -
URIK1: Uridine Kinase (ATP:Uridine) | ATP + Uridine -> ADP + H+ + UMP | cytoplasm | 2.7.1.213, 2.7.1.48 | ERR2221121.contigs.RAST.CDS.5135 | -
URIK10: cytidine kinase (dCTP:Cytidine) | Cytidine + dCTP -> CMP + dCDP + H+ | cytoplasm | 2.7.1.48 | ERR2221121.contigs.RAST.CDS.5135 | -
URIK11: cytidine kinase (dUTP:Cytidine) | Cytidine + dUTP -> CMP + dUDP + H+ | cytoplasm | 2.7.1.48 | ERR2221121.contigs.RAST.CDS.5135 | -
URIK12: cytidine kinase (dATP:Cytidine) | Cytidine + dATP -> CMP + dADP + H+ | cytoplasm | 2.7.1.48 | ERR2221121.contigs.RAST.CDS.5135 | -
URIK13: cytidine kinase (dGTP:Cytidine) | Cytidine + dGTP -> CMP + dGDP + H+ | cytoplasm | 2.7.1.48 | ERR2221121.contigs.RAST.CDS.5135 | -
URIK14: cytidine kinase (dTTP:Cytidine) | Cytidine + dTTP -> CMP + dTDP + H+ | cytoplasm | 2.7.1.48 | ERR2221121.contigs.RAST.CDS.5135 | -
URIK2: uridine kinase (GTP:Uridine) | GTP + Uridine -> GDP + H+ + UMP | cytoplasm | 2.7.1.48 | ERR2221121.contigs.RAST.CDS.5135 | -
URIK3: uridine kinase (ITP:Uridine) | ITP(3-) + Uridine -> H+ + IDP(3-) + UMP | cytoplasm | 2.7.1.48 | ERR2221121.contigs.RAST.CDS.5135 | -
URIK4: uridine kinase (UTP:Uridine) | Uridine + UTP -> H+ + UDP + UMP | cytoplasm | 2.7.1.48 | ERR2221121.contigs.RAST.CDS.5135 | -
URIK5: uridine kinase (dCTP:Uridine) | dCTP + Uridine -> dCDP + H+ + UMP | cytoplasm | 2.7.1.48 | ERR2221121.contigs.RAST.CDS.5135 | -
URIK6: uridine kinase (dUTP:Uridine) | dUTP + Uridine -> dUDP + H+ + UMP | cytoplasm | 2.7.1.48 | ERR2221121.contigs.RAST.CDS.5135 | -
URIK7: uridine kinase (dATP:Uridine) | dATP + Uridine -> dADP + H+ + UMP | cytoplasm | 2.7.1.48 | ERR2221121.contigs.RAST.CDS.5135 | -
URIK8: uridine kinase (dGTP:Uridine) | dGTP + Uridine -> dGDP + H+ + UMP | cytoplasm | 2.7.1.48 | ERR2221121.contigs.RAST.CDS.5135 | -
URIK9: uridine kinase (dTTP:Uridine) | dTTP + Uridine -> dTDP + H+ + UMP | cytoplasm | 2.7.1.48 | ERR2221121.contigs.RAST.CDS.5135 | -
YUMPS: yUMP synthetase | alpha-D-Ribose 5-phosphate + uracil <-> H2O + Pseudouridine 5-phosphate | cytoplasm | 4.2.1.70 | (ERR2221121.contigs.RAST.CDS.5332 and ERR2221121.contigs.RAST.CDS.1703) or (ERR2221121.contigs.RAST.CDS.1016 and ERR2221121.contigs.RAST.CDS.5236 and ERR2221121.contigs.RAST.CDS.2116 and ERR2221121.contigs.RAST.CDS.3772 and ERR2221121.contigs.RAST.CDS.4105 and (ERR2221121.contigs.RAST.CDS.1902 or ERR2221121.contigs.RAST.CDS.4864)) | -

Genes: ERR2221121.contigs.RAST.CDS.1395, ERR2221121.contigs.RAST.CDS.1396, ERR2221121.contigs.RAST.CDS.2278, ERR2221121.contigs.RAST.CDS.2277, ERR2221121.contigs.RAST.CDS.3541, ERR2221121.contigs.RAST.CDS.981, ERR2221121.contigs.RAST.CDS.885, ERR2221121.contigs.RAST.CDS.2126, ERR2221121.contigs.RAST.CDS.4090, ERR2221121.contigs.RAST.CDS.4390, ERR2221121.contigs.RAST.CDS.5135, ERR2221121.contigs.RAST.CDS.5332, ERR2221121.contigs.RAST.CDS.1703, ERR2221121.contigs.RAST.CDS.1016, ERR2221121.contigs.RAST.CDS.5236, ERR2221121.contigs.RAST.CDS.2116, ERR2221121.contigs.RAST.CDS.3772, ERR2221121.contigs.RAST.CDS.4105, ERR2221121.contigs.RAST.CDS.1902, ERR2221121.contigs.RAST.CDS.4864